Phosphatidylglycerol biosynthesis in Clostridium celatum DSM 1785

Class: Phospholipid metabolism. Proteins placed by automatic annotation (unreviewed entries).

Sub-pathway: phosphatidylglycerol from CDP-diacylglycerol
Step 1 of 2: CDP-diacylglycerol--glycerol-3-phosphate 1-phosphatidyltransferase (EC 2.7.8.5). Genes: HMPREF0216_01521 (L1QGT1)
  a CDP-1,2-diacyl-sn-glycerol + sn-glycerol 3-phosphate = a 1,2-diacyl-sn-glycero-3-phospho-(1'-sn-glycero-3'-phosphate) + CMP + H(+) [RHEA:12593]
